# Starch and sucrose metabolism - Acutalibacter muris
KEGG pathway amur00500
Organism: Acutalibacter muris (Prokaryotes > Bacteria > Clostridia > Acutalibacter)
Derived from the reference map by orthology, which does not show that the pathway is active here.
Class: Metabolism > Carbohydrate metabolism

Glycogen biosynthesis, glucose-1P => glycogen/starch (module M00854, complete in this genome):
Step 1: D-Glucose 1-phosphate => UDP-glucose. UTP + D-Glucose 1-phosphate <=> Diphosphate + UDP-glucose (R00289, EC 2.7.7.9). Catalysed by UTP--glucose-1-phosphate uridylyltransferase: ADH66_01875.
Step 2: UDP-glucose => Amylose. Reaction R00292. No gene is listed for this step.
Step 3: From the substrate of step 1: D-Glucose 1-phosphate => ADP-glucose. ATP + D-Glucose 1-phosphate <=> Diphosphate + ADP-glucose (R00948, EC 2.7.7.27). Catalysed by glucose-1-phosphate adenylyltransferase: ADH66_07445, ADH66_07450.
Step 4: ADP-glucose => Amylose. ADP-glucose + Amylose <=> ADP + Amylose (R02421, EC 2.4.1.21). Catalysed by starch synthase: ADH66_07455.
Step 5: Amylose <=> Starch (R02110, EC 2.4.1.18). Catalysed by 1,4-alpha-glucan branching enzyme: ADH66_07440.

Glycogen degradation, glycogen => glucose-6P (module M00855, partly present):
Step 1: Starch => D-Glucose 1-phosphate. Starch + Orthophosphate <=> Amylose + D-Glucose 1-phosphate (R02111, EC 2.4.1.1). Catalysed by glycogen phosphorylase: ADH66_14405, ADH66_02555; 4-alpha-glucanotransferase: ADH66_02560.
Step 2: D-Glucose 1-phosphate <=> D-Glucose 6-phosphate (R08639, EC 5.4.2.2). Catalysed by phosphoglucomutase: ADH66_00370.

Further reactions:
- Starch => Maltodextrin. Starch + n H2O <=> (n+1) Maltodextrin (R11261, EC 3.2.1.68). Catalysed by isoamylase: ADH66_13280.
- D-Glucose => D-Glucose 6-phosphate. ATP + D-Glucose <=> ADP + D-Glucose 6-phosphate (R00299, EC 2.7.1.2). Catalysed by glucokinase: ADH66_08615.
- D-Glucose 6-phosphate <=> D-Fructose 6-phosphate (R00771, EC 5.3.1.9). Catalysed by glucose-6-phosphate isomerase: ADH66_04220.
- Cellobiose => D-Glucose. Cellobiose + H2O <=> 2 D-Glucose (R00306, EC 3.2.1.21). Catalysed by beta-glucosidase: ADH66_11300, ADH66_13945, ADH66_02435.
- Cellulose => Cellodextrin. Cellulose + H2O <=> Cellulose + Cellodextrin (R11307, EC 3.2.1.4). Catalysed by endoglucanase: ADH66_12235.
- Cellodextrin => Cellobiose + D-Glucose. Cellodextrin + (n-2) H2O <=> (n-2) D-Glucose + Cellobiose (R02887, EC 3.2.1.21). Catalysed by beta-glucosidase: ADH66_11300, ADH66_13945, ADH66_02435.
- Cellodextrin <=> Cellobiose (R11308, EC 3.2.1.4). Catalysed by endoglucanase: ADH66_12235.
- Maltose => D-Glucose + Amylose. Amylose + n D-Glucose <=> n Maltose (R05196, EC 2.4.1.25). Catalysed by 4-alpha-glucanotransferase: ADH66_02560.
- Sucrose => D-Glucose + D-Fructose. Sucrose + H2O <=> D-Fructose + D-Glucose (R00801, EC 3.2.1.26). Catalysed by beta-fructofuranosidase: ADH66_05485.
- D-Fructose => D-Fructose 6-phosphate. ATP + D-Fructose <=> ADP + D-Fructose 6-phosphate (R00760, EC 2.7.1.4). Catalysed by fructokinase: ADH66_00805.
- Sucrose <=> D-Fructose + D-Glucose 1-phosphate. Sucrose + Orthophosphate <=> D-Fructose + D-Glucose 1-phosphate (R00803, EC 2.4.1.7). Catalysed by sucrose phosphorylase: ADH66_16090.
- Sucrose 6-phosphate => D-Fructose + D-Glucose 6-phosphate. Sucrose 6-phosphate + H2O <=> D-Fructose + D-Glucose 6-phosphate (R03921, EC 3.2.1.26). Catalysed by beta-fructofuranosidase: ADH66_05485.
- beta-D-Glucoside => D-Glucose. beta-D-Glucoside + H2O <=> D-Glucose + ROH (R03527, EC 3.2.1.21). Catalysed by beta-glucosidase: ADH66_11300, ADH66_13945, ADH66_02435.

Compounds on the reference map, across all species:
UDP-glucose; D-Glucose; D-Fructose 6-phosphate; Sucrose; D-Glucose 6-phosphate; D-Fructose; D-Glucose 1-phosphate; Cellobiose; Maltose; Isomaltose; Starch; Dextran; GDP-glucose; ADP-glucose; CDP-glucose; beta-D-Glucose 1-phosphate; alpha,alpha'-Trehalose 6-phosphate; Amylose; Dextrin; Cellulose; beta-D-Glucoside; 1,3-beta-D-Glucan; Cyclomaltodextrin; alpha,alpha-Trehalose; alpha-D-Glucose 1,6-bisphosphate; Levanbiose; Cellodextrin; Maltodextrin; Sucrose 6'-phosphate; Maltose 6'-phosphate; (2,1-beta-D-Fructosyl)n; 6-Phospho-beta-D-glucosyl-(1,4)-D-glucose; 3-Ketosucrose; Levan; 1-alpha-D-[(1->4)-alpha-D-Glucosyl](n-1)-alpha-D-glucopyranoside; Sucrose 6-phosphate; alpha-Maltose 1-phosphate

Modules complete in this genome:
- Glycogen biosynthesis, glucose-1P => glycogen/starch (M00854)

Related pathways:
- Glycolysis / Gluconeogenesis; Amino sugar and nucleotide sugar metabolism
